Organism: Sequoiadendron giganteum
Source: MapMan bin assignment (PLAZA 5.0)

Genes assigned to this bin (1):
- SEGI_31507

MapMan bin: RNA processing > RNA chaperone activities > RNA chaperone (LA/IRP2)
Identifier: 16.7.3
Parent bin: RNA processing > RNA chaperone activities
